# Folate transport and metabolism - Draconibacterium orientale
KEGG pathway dori04981
Organism: Draconibacterium orientale (Prokaryotes > Bacteria > Bacteroidota > Draconibacterium)
The steps and any description are KEGG's general ones. This genome's genes are matched to them by orthology.
Class: Organismal Systems > Digestive system

[Genes]
FH5T_04800: dihydrofolate reductase [K00287; EC 1.5.1.3]
FH5T_06675: methionine synthase [K00548; EC 2.1.1.13]
FH5T_04795: thymidylate synthase [K00560; EC 2.1.1.45]
FH5T_10320: hypothetical protein [K00560; EC 2.1.1.45]
glyA (FH5T_15075): serine hydroxymethyltransferase [K00600; EC 2.1.2.1]
